superpathway of gibberellin GA12 biosynthesis

Organism: Eucalyptus grandis
Source: EgrandisCyc enzyme list, placed on PMN pathways by enzyme name (computationally predicted pathway/genome database)

Reactions in order:
[ent-kaurene biosynthesis I]
1. geranylgeranyl diphosphate => (-)-ent-copalyl diphosphate (EC 5.5.1.13; 5.5.1.13-RXN)
   enzyme: ent-copalyl diphosphate synthase, encoded by Eucgr.H01472
2. (-)-ent-copalyl diphosphate => diphosphate + ent-kaurene (EC 4.2.3.19; 4.2.3.19-RXN)
   enzyme: ent-kaurene synthase, encoded by Eucgr.F03855
[GA12 biosynthesis]
3. H+ + ent-kaurene + dioxygen + NADPH => H2O + NADP+ + ent-kaurenol (EC 1.14.13.78; 1.14.13.78-RXN)
   enzyme: ent-kaur-16-ene oxidase, encoded by Eucgr.F02396, Eucgr.F02398
4. ent-kaurenol + NADPH + H+ + dioxygen => ent-kaurenal + NADP+ + 2 H2O (EC 1.14.13.78; RXN-5242)
   enzyme: ent-kaurenol 19-dehydrogenase, encoded by Eucgr.F02396, Eucgr.F02398
5. ent-kaurenal + NADPH + dioxygen => ent-kaur-16-en-19-oate + NADP+ + H2O (EC 1.14.13.78; RXN-7580)
   enzyme: ent-kaurenal 19-hydroxylase, encoded by Eucgr.F02396, Eucgr.F02398
6. H+ + ent-kaur-16-en-19-oate + dioxygen + NADPH => ent-7α-hydroxykaur-16-en-19-oate + H2O + NADP+ (EC 1.14.13.79; 1.14.13.79-RXN)
   enzyme: ent-kaurenoate monooxygenase, encoded by Eucgr.K02919, Eucgr.D02173, Eucgr.D02168, Eucgr.D02172, Eucgr.D01134, Eucgr.D02171, Eucgr.D02170, Eucgr.B00405, Eucgr.L03454, Eucgr.I02403, Eucgr.K02924, Eucgr.L02729, Eucgr.K02921
7. ent-7α-hydroxykaur-16-en-19-oate + NADPH + H+ + dioxygen => gibberellin A12-aldehyde + NADP+ + 2 H2O (EC 1.14.13.79; RXN1F-160)
   no enzyme is linked to this step in the database
8. gibberellin A12-aldehyde + NADPH + dioxygen => gibberellin A12 + NADP+ + H2O (EC 1.14.13.79; RXN1F-161)
   enzyme: GA12-aldehyde monooxygenase, encoded by Eucgr.K02919, Eucgr.D02173, Eucgr.D02168, Eucgr.D02172, Eucgr.D01134, Eucgr.D02171, Eucgr.D02170, Eucgr.B00405, Eucgr.L03454, Eucgr.I02403, Eucgr.K02924, Eucgr.L02729, Eucgr.K02921

Genes (17): Eucgr.H01472, Eucgr.F03855, Eucgr.F02396, Eucgr.F02398, Eucgr.K02919, Eucgr.D02173, Eucgr.D02168, Eucgr.D02172, Eucgr.D01134, Eucgr.D02171, Eucgr.D02170, Eucgr.B00405, Eucgr.L03454, Eucgr.I02403, Eucgr.K02924, Eucgr.L02729, Eucgr.K02921

Identifier: PWY-5053
Pathway class: Gibberellin and Gibberellin Precursor Biosynthesis
Sub-pathways: GA12 biosynthesis; ent-kaurene biosynthesis I
Linked pathways: geranylgeranyl diphosphate -> geranylgeranyl diphosphate biosynthesis
Evidence in the reference record: computational

Summary (from the reference record of this pathway):
Note: The existence of this superpathway in poplar has been computationally predicted. A preliminary review by a curator indicates that the pathway might be relevant in poplar. Most importantly, GA12, which is derived from ent-kaurene, and many of its downstream products have been detected in Populus species [PMID 10888850, 11941469, 11867101, 19228336] and the steps of GA12 biosynthesis appear to be conserved among higher plants [PMID 16236158]. In addition, there is evidence for the transcription of a putative ent-copalyl diphosphate synthase in Populus tremula [PMID 16236158]. Nevertheless, the existence of this pathway in poplar has not been experimentally verified. For more information on the pathway please refer to the corresponding PlantCyc pathway linked to this page and please refer to the component subpathways linked to this pathway.
